Drug metabolism - other enzymes in unclassified Roseburia (metagenomic species pangenome msp_0296)
Subsystem of Gut microbiome atlas model msp_0296, a genome-scale metabolic model of unclassified Roseburia (metagenomic species pangenome msp_0296). It holds 10 reactions.
The model file names no subsystems; reactions are grouped by the subsystem or pathway that their identifiers have in BiGG, VMH, KEGG or MetaCyc, so a group may be only a fragment of its pathway.

1. 5'-deoxy-5-fluorocytidine aminohydrolase, EC 3.5.4.5
   NH3 + Doxifluridine => H2O + H+ + 5'-Deoxy-5-fluorocytidine  (cytosol)

2. 5-fluorouridine:phosphate alpha-D-ribosyltransferase, EC 2.4.2.3
   Ribose 1-phosphate + 5-FU <=> Phosphate + H+ + 5-Fluorouridine  (cytosol)

3. ATP:5-fluorouridine 5'-phosphotransferase, EC 2.7.1.48
   ATP + 5-Fluorouridine <=> ADP + 5-Fluorouridine monophosphate  (cytosol)

4. 5-fluorouridine monophosphate:diphosphate, EC 2.4.2.10
   PRPP + 5-FU => PPi + 5-Fluorouridine monophosphate  (cytosol)

5. 6-thioinosine 5'-monophosphate:diphosphate, EC 2.4.2.8
   PRPP + Mercaptopurine <=> PPi + 6-Thioinosine 5'-monophosphate  (cytosol)

6. 6-thioinosine 5'-monophosphate:NAD+ oxidoreductase, EC 1.1.1.205
   H2O + NAD + 6-Thioinosine 5'-monophosphate <=> NADH + H+ + 6-Thioxanthine 5'-monophosphate  (cytosol)

7. 6-methylthiopurine 5'-monophosphate ribonucleotide:diphosphate, EC 2.4.2.8
   PRPP + 6-Methylmercaptopurine => PPi + 6-Methylthioinosine-5'-monophosphate  (cytosol)

8. 6-thioguanosine monophosphate:diphosphate, EC 2.4.2.8
   PRPP + Thioguanine <=> PPi + 6-Thioguanosine monophosphate  (cytosol)

9. 6-thioxanthine 5'-monophosphate:L-glutamine amido-ligase, EC 6.3.5.2
   PPi + AMP + L-Glutamate + H+ + 6-Thioguanosine monophosphate => H2O + ATP + L-Glutamine + 6-Thioxanthine 5'-monophosphate  (cytosol)

10. SN38 glucuronide glucuronosohydrolase, EC 3.2.1.31
   H2O + SN-38G => Glucuronate + SN-38  (cytosol)